# Terpenoid backbone biosynthesis - Rhizobium leguminosarum bv. trifolii CB782
KEGG pathway rlu00900
Organism: Rhizobium leguminosarum bv. trifolii CB782 (Prokaryotes > Bacteria > Alphaproteobacteria > Rhizobium)
The steps and any description are KEGG's general ones. This genome's genes are matched to them by orthology.
Class: Metabolism > Metabolism of terpenoids and polyketides

Terpenoids, also known as isoprenoids, are a large class of natural products consisting of isoprene (C5) units. There are two biosynthetic pathways, the mevalonate pathway and the non-mevalonate pathway or the MEP/DOXP pathway, for the terpenoid building blocks: isopentenyl diphosphate (IPP) and dimethylallyl diphosphate (DMAPP). The action of prenyltransferases then generates higher-order building blocks: geranyl diphosphate (GPP), farsenyl diphosphate (FPP), and geranylgeranyl diphosphate (GGPP), which are the precursors of monoterpenoids (C10), sesquiterpenoids (C15), and diterpenoids (C20), respectively. Condensation of these building blocks gives rise to the precursors of sterols (C30) and carotenoids (C40). The MEP/DOXP pathway is absent in higher animals and fungi, but in green plants the MEP/DOXP and mevalonate pathways co-exist in separate cellular compartments. The MEP/DOXP pathway, operating in the plastids, is responsible for the formation of essential oil monoterpenes and linalyl acetate, some sesquiterpenes, diterpenes, and carotenoids and phytol. The mevalonate pathway, operating in the cytosol, gives rise to triterpenes, sterols, and most sesquiterpenes.

C5 isoprenoid biosynthesis, non-mevalonate pathway (module M00096, partly present)
Step 1: D-Glyceraldehyde 3-phosphate + Pyruvate <=> 1-Deoxy-D-xylulose 5-phosphate. Pyruvate + D-Glyceraldehyde 3-phosphate <=> 1-Deoxy-D-xylulose 5-phosphate + CO2 (R05636, EC 2.2.1.7). Catalysed by 1-deoxy-D-xylulose-5-phosphate synthase: RLEG12_14180.
Step 2: 1-Deoxy-D-xylulose 5-phosphate => 2-C-Methyl-D-erythritol 4-phosphate. 2-C-Methyl-D-erythritol 4-phosphate + NADP+ <=> 1-Deoxy-D-xylulose 5-phosphate + NADPH + H+ (R05688, EC 1.1.1.267). Catalysed by 1-deoxy-D-xylulose-5-phosphate reductoisomerase: RLEG12_29530.
Step 3: 2-C-Methyl-D-erythritol 4-phosphate => 4-(Cytidine 5'-diphospho)-2-C-methyl-D-erythritol. 2-C-Methyl-D-erythritol 4-phosphate + CTP <=> 4-(Cytidine 5'-diphospho)-2-C-methyl-D-erythritol + Diphosphate (R05633, EC 2.7.7.60). Catalysed by 2-C-methyl-D-erythritol 4-phosphate cytidylyltransferase / 2-C-methyl-D-erythritol 2,4-cyclodiphosphate synthase: ispDF (RLEG12_19555).
Step 4: 4-(Cytidine 5'-diphospho)-2-C-methyl-D-erythritol => 2-Phospho-4-(cytidine 5'-diphospho)-2-C-methyl-D-erythritol. 4-(Cytidine 5'-diphospho)-2-C-methyl-D-erythritol + ATP <=> 2-Phospho-4-(cytidine 5'-diphospho)-2-C-methyl-D-erythritol + ADP (R05634, EC 2.7.1.148). Catalysed by 4-diphosphocytidyl-2-C-methyl-D-erythritol kinase: RLEG12_13980.
Step 5: 2-Phospho-4-(cytidine 5'-diphospho)-2-C-methyl-D-erythritol => 2-C-Methyl-D-erythritol 2,4-cyclodiphosphate. 2-Phospho-4-(cytidine 5'-diphospho)-2-C-methyl-D-erythritol <=> 2-C-Methyl-D-erythritol 2,4-cyclodiphosphate + CMP (R05637, EC 4.6.1.12). Catalysed by 2-C-methyl-D-erythritol 4-phosphate cytidylyltransferase / 2-C-methyl-D-erythritol 2,4-cyclodiphosphate synthase: ispDF.
Step 6: 2-C-Methyl-D-erythritol 2,4-cyclodiphosphate => 1-Hydroxy-2-methyl-2-butenyl 4-diphosphate. 2-C-Methyl-D-erythritol 2,4-cyclodiphosphate + 2 Reduced ferredoxin <=> 1-Hydroxy-2-methyl-2-butenyl 4-diphosphate + H2O + 2 Oxidized ferredoxin (R08689, EC 1.17.7.1). Catalysed by (E)-4-hydroxy-3-methylbut-2-enyl-diphosphate synthase: ispG (RLEG12_30750). Alternatively: 1-Hydroxy-2-methyl-2-butenyl 4-diphosphate + H2O + Oxidized flavodoxin <=> 2-C-Methyl-D-erythritol 2,4-cyclodiphosphate + Reduced flavodoxin (R10859, EC 1.17.7.3). Catalysed by (E)-4-hydroxy-3-methylbut-2-enyl-diphosphate synthase: ispG.
Step 7: 1-Hydroxy-2-methyl-2-butenyl 4-diphosphate => Isopentenyl diphosphate. 1-Hydroxy-2-methyl-2-butenyl 4-diphosphate + 2 Reduced ferredoxin + 2 H+ <=> Isopentenyl diphosphate + 2 Oxidized ferredoxin + H2O (R05884, EC 1.17.7.4). Catalysed by 4-hydroxy-3-methylbut-2-en-1-yl diphosphate reductase: RLEG12_14380.
Step 8: Isopentenyl diphosphate <=> Dimethylallyl diphosphate. Reaction R01123. No gene is listed for this step.

C10-C20 isoprenoid biosynthesis, bacteria (module M00364, partly present)
Step 1: Dimethylallyl diphosphate + Isopentenyl diphosphate => Geranyl diphosphate. Dimethylallyl diphosphate + Isopentenyl diphosphate <=> Diphosphate + Geranyl diphosphate (R01658, EC 2.5.1.1). Catalysed by farnesyl diphosphate synthase: RLEG12_30740.
Step 2: Geranyl diphosphate + Isopentenyl diphosphate => trans,trans-Farnesyl diphosphate. Geranyl diphosphate + Isopentenyl diphosphate <=> Diphosphate + trans,trans-Farnesyl diphosphate (R02003, EC 2.5.1.10). Catalysed by farnesyl diphosphate synthase: RLEG12_30740.
Step 3: trans,trans-Farnesyl diphosphate + Isopentenyl diphosphate => Geranylgeranyl diphosphate. Reaction R02061. No gene is listed for this step.

Further reactions
- Acetyl-CoA <=> Acetoacetyl-CoA. 2 Acetyl-CoA <=> CoA + Acetoacetyl-CoA (R00238, EC 2.3.1.9). Catalysed by acetyl-CoA C-acetyltransferase: RLEG12_05195, RLEG12_06280, RLEG12_12395, RLEG12_30705.
- 1-Hydroxy-2-methyl-2-butenyl 4-diphosphate => Dimethylallyl diphosphate. Dimethylallyl diphosphate + 2 Oxidized ferredoxin + H2O <=> 1-Hydroxy-2-methyl-2-butenyl 4-diphosphate + 2 Reduced ferredoxin + 2 H+ (R08210, EC 1.17.7.4). Catalysed by 4-hydroxy-3-methylbut-2-en-1-yl diphosphate reductase: RLEG12_14380.
- trans,trans-Farnesyl diphosphate => di-trans,poly-cis-Undecaprenyl diphosphate. trans,trans-Farnesyl diphosphate + 8 Isopentenyl diphosphate <=> di-trans,poly-cis-Undecaprenyl diphosphate + 8 Diphosphate (R06447, EC 2.5.1.31). Catalysed by undecaprenyl diphosphate synthase: RLEG12_19415.
- trans,trans-Farnesyl diphosphate => all-trans-Octaprenyl diphosphate. trans,trans-Farnesyl diphosphate + 5 Isopentenyl diphosphate <=> all-trans-Octaprenyl diphosphate + 5 Diphosphate (R09248, EC 2.5.1.90). Catalysed by octaprenyl-diphosphate synthase: RLEG12_13990.

Compounds on the reference map, across all species
Pyruvate; Acetyl-CoA; D-Glyceraldehyde 3-phosphate; Isopentenyl diphosphate; Dimethylallyl diphosphate; Acetoacetyl-CoA; Geranyl diphosphate; Geranylgeranyl diphosphate; (S)-3-Hydroxy-3-methylglutaryl-CoA; (R)-Mevalonate; trans,trans-Farnesyl diphosphate; (R)-5-Phosphomevalonate; (2E,6E)-Farnesol; (R)-5-Diphosphomevalonate; all-trans-Hexaprenyl diphosphate; cis-1,4-Polyisoprene; 2-trans,6-trans-Farnesal; all-trans-Nonaprenyl diphosphate; all-trans-Octaprenyl diphosphate; all-trans-Heptaprenyl diphosphate; all-trans-Pentaprenyl diphosphate; Protein C-terminal S-farnesyl-L-cysteine; di-trans,poly-cis-Undecaprenyl diphosphate; Protein C-terminal S-farnesyl-L-cysteine methyl ester; Phytyl diphosphate; ditrans,polycis-Polyprenyl diphosphate; Polyprenol; 2-C-Methyl-D-erythritol 4-phosphate; 4-(Cytidine 5'-diphospho)-2-C-methyl-D-erythritol; 2-Phospho-4-(cytidine 5'-diphospho)-2-C-methyl-D-erythritol; 1-Deoxy-D-xylulose 5-phosphate; 2-C-Methyl-D-erythritol 2,4-cyclodiphosphate; 1-Hydroxy-2-methyl-2-butenyl 4-diphosphate; Isoprene; 2-cis,6-trans-Farnesyl diphosphate; all-trans-Decaprenyl diphosphate; trans,octacis-Decaprenyl diphosphate; Farnesylcysteine; 2-cis,6-cis-Farnesyl diphosphate; tritrans,heptacis-Undecaprenyl diphosphate; trans,polycis-Polyprenyl diphosphate; S-Farnesyl protein; trans,trans-Farnesyl phosphate; Isopentenyl phosphate; (R)-Mevalonate 3-phosphate; (R)-Mevalonate 3,5-bisphosphate; trans-Anhydromevalonate 5-phosphate

Related pathways
- Glycolysis / Gluconeogenesis; Ubiquinone and other terpenoid-quinone biosynthesis; Cysteine and methionine metabolism; Carotenoid biosynthesis
